# Photosynthesis > photophosphorylation > cyclic electron flow > PGR5-PGRL1 complex > component PGRL1

Organism: Oryza sativa Kitaake
Source: MapMan bin assignment (PLAZA 5.0)

Genes assigned to this bin (3):
- OsKitaake08g220300
- OsKitaake08g110300
- OsKitaake03g421700

Identifier: 1.1.6.1.2
Parent bin: Photosynthesis > photophosphorylation > cyclic electron flow > PGR5-PGRL1 complex
